A KEGG organism pathway
Organism: Cyphomyrmex costatus (Eukaryotes > Animals > Insects > Hymenoptera)
Derived from the reference map by orthology, which does not show that the pathway is active here.
Only part of this genome's gene assignments is listed here.

## Reactions
Phosphatidylcholine <=> Arachidonate. Phosphatidylcholine + H2O <=> 1-Acyl-sn-glycero-3-phosphocholine + Arachidonate (R01317, EC 3.1.1.4). Catalysed by secretory phospholipase A2: 108775483; phospholipase B1, membrane-associated: 108776053; calcium-independent phospholipase A2: iPLA2-VIA (108780769).
Prostaglandin F2alpha => 15-Keto-prostaglandin F2alpha. Prostaglandin F2alpha + NAD+ <=> 15-Keto-prostaglandin F2alpha + NADH + H+ (R02683, EC 1.1.1.141). Catalysed by 15-hydroxyprostaglandin dehydrogenase (NAD): 108775063.
Prostaglandin H2 <=> Prostaglandin E2 (R02265, EC 5.3.99.3). Catalysed by microsomal prostaglandin-E synthase 2: Su(P) (108773285); cytosolic prostaglandin-E synthase: p23 (108776011).
Prostaglandin E2 => (5Z,13E)-11alpha-Hydroxy-9,15-dioxoprost-5,13-dienoate. Prostaglandin E2 + NAD+ <=> (5Z,13E)-11alpha-Hydroxy-9,15-dioxoprost-5,13-dienoate + NADH + H+ (R02580, EC 1.1.1.141). Catalysed by 15-hydroxyprostaglandin dehydrogenase (NAD): 108775063.
(5Z,13E)-11alpha-Hydroxy-9,15-dioxoprost-5,13-dienoate => (5Z)-11alpha-Hydroxy-9,15-dioxoprostanoate. (5Z)-11alpha-Hydroxy-9,15-dioxoprostanoate + NAD+ <=> (5Z,13E)-11alpha-Hydroxy-9,15-dioxoprost-5,13-dienoate + NADH + H+ (R04556, EC 1.3.1.48). Catalysed by prostaglandin reductase 1: 108773557.
(5Z,13E)-11alpha-Hydroxy-9,15-dioxoprost-5,13-dienoate => (5Z)-11alpha-Hydroxy-9,15-dioxoprostanoate. (5Z)-11alpha-Hydroxy-9,15-dioxoprostanoate + NADP+ <=> (5Z,13E)-11alpha-Hydroxy-9,15-dioxoprost-5,13-dienoate + NADPH + H+ (R04557, EC 1.3.1.48). Catalysed by prostaglandin reductase 1: 108773557.
15(S)-HPETE => (15S)-15-Hydroxy-5,8,11-cis-13-trans-eicosatetraenoate. 2 Glutathione + 15(S)-HPETE <=> Glutathione disulfide + (15S)-15-Hydroxy-5,8,11-cis-13-trans-eicosatetraenoate + H2O (R07035, EC 1.11.1.12). Catalysed by phospholipid-hydroperoxide glutathione peroxidase: 108780400.
Leukotriene A4 => Leukotriene B4. Leukotriene A4 + H2O <=> Leukotriene B4 (R03057, EC 3.3.2.6). Catalysed by leukotriene-A4 hydrolase: 108775733.
Leukotriene B4 => 12-Keto-leukotriene B4. Leukotriene B4 + NAD+ <=> 12-Keto-leukotriene B4 + H+ + NADH (R03863, EC 1.3.1.48). Catalysed by prostaglandin reductase 1: 108773557.
Leukotriene B4 => 12-Keto-leukotriene B4. Leukotriene B4 + NADP+ <=> 12-Keto-leukotriene B4 + H+ + NADPH (R03864, EC 1.3.1.48). Catalysed by prostaglandin reductase 1: 108773557.
5(S)-HPETE => 5(S)-HETE. 2 Glutathione + 5(S)-HPETE <=> Glutathione disulfide + 5(S)-HETE + H2O (R07034, EC 1.11.1.12). Catalysed by phospholipid-hydroperoxide glutathione peroxidase: 108780400.
12(S)-HPETE => 12(S)-HETE. 2 Glutathione + 12(S)-HPETE <=> Glutathione disulfide + 12(S)-HETE + H2O (R13043, EC 1.11.1.12). Catalysed by phospholipid-hydroperoxide glutathione peroxidase: 108780400.

Name of this pathway: Arachidonic acid metabolism - Cyphomyrmex costatus
KEGG pathway ccoa00590
Class: Metabolism > Lipid metabolism
